Glycolysis / Gluconeogenesis - Xanthomonas vesicatoria
KEGG pathway xve00010
Organism: Xanthomonas vesicatoria (Prokaryotes > Bacteria > other Gammaproteobacteria > Xanthomonas)
Derived from the reference map by orthology, which does not show that the pathway is active here.
Class: Metabolism > Carbohydrate metabolism

Glycolysis is the process of converting glucose into pyruvate and generating small amounts of ATP (energy) and NADH (reducing power). It is a central pathway that produces important precursor metabolites: six-carbon compounds of glucose-6P and fructose-6P and three-carbon compounds of glycerone-P, glyceraldehyde-3P, glycerate-3P, phosphoenolpyruvate, and pyruvate. Acetyl-CoA, another important precursor metabolite, is produced by oxidative decarboxylation of pyruvate. When the enzyme genes of this pathway are examined in completely sequenced genomes, the reaction steps of three-carbon compounds from glycerone-P to pyruvate form a conserved core module, which is found in almost all organisms and which sometimes contains operon structures in bacterial genomes. Gluconeogenesis is a synthesis pathway of glucose from noncarbohydrate precursors. It is essentially a reversal of glycolysis with minor variations of alternative paths.

Glycolysis (Embden-Meyerhof pathway), glucose => pyruvate (module M00001, complete in this genome):
(1) alpha-D-Glucose => alpha-D-Glucose 6-phosphate. ATP + alpha-D-Glucose <=> ADP + alpha-D-Glucose 6-phosphate (R01786, EC 2.7.1.2). Catalysed by glucokinase: BJD12_02235, BJD12_06195, BJD12_06430.
(2) alpha-D-Glucose 6-phosphate <=> D-Fructose 6-phosphate (R13199, EC 5.3.1.9). Catalysed by glucose-6-phosphate isomerase: BJD12_00015.
(3) D-Fructose 6-phosphate => D-Fructose 1,6-bisphosphate. ATP + D-Fructose 6-phosphate <=> ADP + D-Fructose 1,6-bisphosphate (R00756, EC 2.7.1.11). Catalysed by ATP-dependent phosphofructokinase / diphosphate-dependent phosphofructokinase: BJD12_08180.
(4) D-Fructose 1,6-bisphosphate <=> Glycerone phosphate + D-Glyceraldehyde 3-phosphate (R01068, EC 4.1.2.13). Catalysed by fructose-bisphosphate aldolase, class I: BJD12_07370.
(5) Glycerone phosphate <=> D-Glyceraldehyde 3-phosphate. D-Glyceraldehyde 3-phosphate <=> Glycerone phosphate (R01015, EC 5.3.1.1). Catalysed by triosephosphate isomerase (TIM): BJD12_04380.
(6) D-Glyceraldehyde 3-phosphate <=> 3-Phospho-D-glyceroyl phosphate. D-Glyceraldehyde 3-phosphate + Orthophosphate + NAD+ <=> 3-Phospho-D-glyceroyl phosphate + NADH + H+ (R01061, EC 1.2.1.12). Catalysed by glyceraldehyde 3-phosphate dehydrogenase (phosphorylating): BJD12_07410.
(7) 3-Phospho-D-glyceroyl phosphate <=> 3-Phospho-D-glycerate. ATP + 3-Phospho-D-glycerate <=> ADP + 3-Phospho-D-glyceroyl phosphate (R01512, EC 2.7.2.3). Catalysed by phosphoglycerate kinase: BJD12_07390.
(8) 3-Phospho-D-glycerate <=> 2-Phospho-D-glycerate. 2-Phospho-D-glycerate <=> 3-Phospho-D-glycerate (R01518, EC 5.4.2.11). Catalysed by 2,3-bisphosphoglycerate-dependent phosphoglycerate mutase: gpmA (BJD12_05285), BJD12_16990.
(9) 2-Phospho-D-glycerate <=> Phosphoenolpyruvate. 2-Phospho-D-glycerate <=> Phosphoenolpyruvate + H2O (R00658, EC 4.2.1.11). Catalysed by enolase 1/2/3: BJD12_22040.
(10) Phosphoenolpyruvate => Pyruvate. ATP + Pyruvate <=> ADP + Phosphoenolpyruvate (R00200, EC 2.7.1.40). Catalysed by pyruvate kinase: BJD12_07380.

Pyruvate oxidation, pyruvate => acetyl-CoA (module M00307, complete in this genome):
(1) Pyruvate + Thiamin diphosphate => 2-(alpha-Hydroxyethyl)thiamine diphosphate. Pyruvate + Thiamin diphosphate <=> 2-(alpha-Hydroxyethyl)thiamine diphosphate + CO2 (R00014, EC 1.2.4.1). Catalysed by pyruvate dehydrogenase E1 component: BJD12_15525.
(2) 2-(alpha-Hydroxyethyl)thiamine diphosphate + Enzyme N6-(lipoyl)lysine <=> [Dihydrolipoyllysine-residue acetyltransferase] S-acetyldihydrolipoyllysine + Thiamin diphosphate (R03270, EC 1.2.4.1). Catalysed by pyruvate dehydrogenase E1 component: BJD12_15525.
(3) [Dihydrolipoyllysine-residue acetyltransferase] S-acetyldihydrolipoyllysine <=> Acetyl-CoA + Enzyme N6-(dihydrolipoyl)lysine. Acetyl-CoA + Enzyme N6-(dihydrolipoyl)lysine <=> CoA + [Dihydrolipoyllysine-residue acetyltransferase] S-acetyldihydrolipoyllysine (R02569, EC 2.3.1.12). Catalysed by pyruvate dehydrogenase E2 component (dihydrolipoyllysine-residue acetyltransferase): BJD12_09195.
Alternative to steps 1-3: Pyruvate => Acetyl-CoA. Pyruvate + CoA + NAD+ <=> Acetyl-CoA + CO2 + NADH + H+ (R00209, EC 1.2.1.104). Catalysed by pyruvate dehydrogenase E1 component: BJD12_15525; dihydrolipoyl dehydrogenase: BJD12_09185, BJD12_21010; pyruvate dehydrogenase E2 component (dihydrolipoyllysine-residue acetyltransferase): BJD12_09195.
(4) Enzyme N6-(dihydrolipoyl)lysine <=> Enzyme N6-(lipoyl)lysine. Enzyme N6-(dihydrolipoyl)lysine + NAD+ <=> Enzyme N6-(lipoyl)lysine + NADH + H+ (R07618, EC 1.8.1.4). Catalysed by dihydrolipoyl dehydrogenase: BJD12_09185, BJD12_21010.

Further reactions:
D-Fructose 1,6-bisphosphate => D-Fructose 6-phosphate. D-Fructose 1,6-bisphosphate + H2O <=> D-Fructose 6-phosphate + Orthophosphate (R00762, EC 3.1.3.11). Catalysed by fructose-1,6-bisphosphatase I: BJD12_13105.
alpha-D-Glucose <=> beta-D-Glucose (R01602, EC 5.1.3.3). Catalysed by aldose 1-epimerase: BJD12_19755.
beta-D-Glucose => beta-D-Glucose 6-phosphate. ATP + beta-D-Glucose <=> ADP + beta-D-Glucose 6-phosphate (R01600, EC 2.7.1.2). Catalysed by glucokinase: BJD12_02235, BJD12_06195, BJD12_06430.
alpha-D-Glucose 6-phosphate <=> beta-D-Glucose 6-phosphate (R02739, EC 5.1.3.15, 5.3.1.9). Catalysed by glucose-6-phosphate 1-epimerase: BJD12_12100; glucose-6-phosphate isomerase: BJD12_00015.
alpha-D-Glucose 6-phosphate <=> beta-D-Fructose 6-phosphate (R02740, EC 5.3.1.9). Catalysed by glucose-6-phosphate isomerase: BJD12_00015.
D-Fructose 6-phosphate <=> D-Fructose 1,6-bisphosphate. Diphosphate + D-Fructose 6-phosphate <=> Orthophosphate + D-Fructose 1,6-bisphosphate (R00764, EC 2.7.1.90). Catalysed by ATP-dependent phosphofructokinase / diphosphate-dependent phosphofructokinase: BJD12_08180.
Pyruvate <=> Phosphoenolpyruvate. ATP + Pyruvate + H2O <=> AMP + Phosphoenolpyruvate + Orthophosphate (R00199, EC 2.7.9.2). Catalysed by pyruvate, water dikinase: BJD12_02380.
Acetate => Acetyl-CoA. ATP + Acetate + CoA <=> AMP + Diphosphate + Acetyl-CoA (R00235, EC 6.2.1.1). Catalysed by acetyl-CoA synthetase: BJD12_11590.
Acetaldehyde <=> Acetate. Acetaldehyde + NAD+ + H2O <=> Acetate + NADH + H+ (R00710, EC 1.2.1.3). Catalysed by aldehyde dehydrogenase (NAD+): BJD12_17325.
Acetaldehyde <=> Acetate. Acetaldehyde + NADP+ + H2O <=> Acetate + NADPH + H+ (R00711, EC 1.2.1.-). Catalysed by aldehyde dehydrogenase: BJD12_13135.
Ethanol <=> Acetaldehyde. Ethanol + NADP+ <=> Acetaldehyde + NADPH + H+ (R00746, EC 1.1.1.2). Catalysed by alcohol dehydrogenase (NADP+): BJD12_12695, BJD12_19230.
Ethanol <=> Acetaldehyde. Ethanol + NAD+ <=> Acetaldehyde + NADH + H+ (R00754, EC 1.1.1.1). Catalysed by S-(hydroxymethyl)glutathione dehydrogenase / alcohol dehydrogenase: BJD12_08570, BJD12_16110; alcohol dehydrogenase, propanol-preferring: BJD12_13140.
D-Glucose 1-phosphate => alpha-D-Glucose. D-Glucose 1-phosphate + H2O <=> alpha-D-Glucose + Orthophosphate (R00947, EC 3.1.3.10). Catalysed by glucose-1-phosphatase: BJD12_08110.
D-Glucose 1-phosphate <=> alpha-D-Glucose 6-phosphate (R00959, EC 5.4.2.2). Catalysed by phosphomannomutase / phosphoglucomutase: BJD12_08795, BJD12_10415.

Modules complete in this genome:
Glycolysis, core module involving three-carbon compounds (M00002)
Glycolysis (Embden-Meyerhof pathway), glucose => pyruvate (M00001)
Pyruvate oxidation, pyruvate => acetyl-CoA (M00307)
